Organism: Zavarzinia aquatilis. Proteins placed by automatic annotation (unreviewed entries).

Sub-pathway: protoheme from protoporphyrin-IX
Step 1 of 1: protoporphyrin ferrochelatase (EC 4.98.1.1); coproporphyrin ferrochelatase (EC 4.99.1.9). Genes: hemH (DKG74_11405, A0A317E7J9)
  heme b + 2 H(+) = protoporphyrin IX + Fe(2+) [RHEA:22584]
  Fe-coproporphyrin III + 2 H(+) = coproporphyrin III + Fe(2+) [RHEA:49572]

Pathway: protoheme biosynthesis (porphyrin-containing compound metabolism) in Zavarzinia aquatilis.
